Organism: Amniculicola lignicola CBS 123094. Proteins placed by automatic annotation (unreviewed entries).

Sub-pathway: acetoacetyl-CoA from succinyl-CoA
Step 1 of 1: 3-oxoacid CoA-transferase (EC 2.8.3.5). Genes: P154DRAFT_321957 (A0A6A5WFJ3), P154DRAFT_423274 (A0A6A5WVN1)
  a 3-oxo acid + succinyl-CoA = a 3-oxoacyl-CoA + succinate [RHEA:24564]

Pathway: succinyl-CoA degradation (ketone metabolism) in Amniculicola lignicola CBS 123094.
